Pathway: Purine metabolism - Atta cephalotes (leaf cutting ant)
KEGG pathway acep00230
Organism: Atta cephalotes (leaf cutting ant) (Eukaryotes > Animals > Insects > Hymenoptera)
The steps and any description are KEGG's general ones. This genome's genes are matched to them by orthology.
Class: Metabolism > Nucleotide metabolism

[De novo purine biosynthesis, PRPP + glutamine => IMP (module M00048, complete in this genome)]
Step 1: 5-Phospho-alpha-D-ribose 1-diphosphate + L-Glutamine => 5-Phosphoribosylamine. 5-Phosphoribosylamine + Diphosphate + L-Glutamate <=> L-Glutamine + 5-Phospho-alpha-D-ribose 1-diphosphate + H2O (R01072, EC 2.4.2.14). Catalysed by amidophosphoribosyltransferase: 105618334.
Step 2: 5-Phosphoribosylamine => 5'-Phosphoribosylglycinamide. ATP + 5-Phosphoribosylamine + Glycine <=> ADP + Orthophosphate + 5'-Phosphoribosylglycinamide (R04144, EC 6.3.4.13). Catalysed by phosphoribosylamine--glycine ligase / phosphoribosylglycinamide formyltransferase / phosphoribosylformylglycinamidine cyclo-ligase: Gart (105619803).
Step 3: 5'-Phosphoribosylglycinamide => 5'-Phosphoribosyl-N-formylglycinamide. 10-Formyltetrahydrofolate + 5'-Phosphoribosylglycinamide <=> Tetrahydrofolate + 5'-Phosphoribosyl-N-formylglycinamide (R04325, EC 2.1.2.2). Catalysed by phosphoribosylamine--glycine ligase / phosphoribosylglycinamide formyltransferase / phosphoribosylformylglycinamidine cyclo-ligase: Gart.
Step 4: 5'-Phosphoribosyl-N-formylglycinamide => 2-(Formamido)-N1-(5'-phosphoribosyl)acetamidine. ATP + 5'-Phosphoribosyl-N-formylglycinamide + L-Glutamine + H2O <=> ADP + Orthophosphate + 2-(Formamido)-N1-(5'-phosphoribosyl)acetamidine + L-Glutamate (R04463, EC 6.3.5.3). Catalysed by phosphoribosylformylglycinamidine synthase: Pfas (105622947).
Step 5: 2-(Formamido)-N1-(5'-phosphoribosyl)acetamidine => Aminoimidazole ribotide. ATP + 2-(Formamido)-N1-(5'-phosphoribosyl)acetamidine <=> ADP + Orthophosphate + Aminoimidazole ribotide (R04208, EC 6.3.3.1). Catalysed by phosphoribosylamine--glycine ligase / phosphoribosylglycinamide formyltransferase / phosphoribosylformylglycinamidine cyclo-ligase: Gart.
Step 6: Aminoimidazole ribotide => 5-Carboxyamino-1-(5-phospho-D-ribosyl)imidazole. Reaction R07404. No gene is listed for this step.
Step 7: 5-Carboxyamino-1-(5-phospho-D-ribosyl)imidazole <=> 1-(5-Phospho-D-ribosyl)-5-amino-4-imidazolecarboxylate. Reaction R07405. No gene is listed for this step.
- Alternative to steps 6-7: Aminoimidazole ribotide <=> 1-(5-Phospho-D-ribosyl)-5-amino-4-imidazolecarboxylate. 1-(5-Phospho-D-ribosyl)-5-amino-4-imidazolecarboxylate <=> Aminoimidazole ribotide + CO2 (R04209, EC 4.1.1.21). Catalysed by phosphoribosylaminoimidazole carboxylase / phosphoribosylaminoimidazole-succinocarboxamide synthase: Paics (105618440).
Step 8: 1-(5-Phospho-D-ribosyl)-5-amino-4-imidazolecarboxylate <=> 1-(5'-Phosphoribosyl)-5-amino-4-(N-succinocarboxamide)-imidazole. ATP + 1-(5-Phospho-D-ribosyl)-5-amino-4-imidazolecarboxylate + L-Aspartate <=> ADP + Orthophosphate + 1-(5'-Phosphoribosyl)-5-amino-4-(N-succinocarboxamide)-imidazole (R04591, EC 6.3.2.6). Catalysed by phosphoribosylaminoimidazole carboxylase / phosphoribosylaminoimidazole-succinocarboxamide synthase: Paics.
Step 9: 1-(5'-Phosphoribosyl)-5-amino-4-(N-succinocarboxamide)-imidazole <=> 1-(5'-Phosphoribosyl)-5-amino-4-imidazolecarboxamide. 1-(5'-Phosphoribosyl)-5-amino-4-(N-succinocarboxamide)-imidazole <=> Fumarate + 1-(5'-Phosphoribosyl)-5-amino-4-imidazolecarboxamide (R04559, EC 4.3.2.2). Catalysed by adenylosuccinate lyase: Adsl (105621599).
Step 10: 1-(5'-Phosphoribosyl)-5-amino-4-imidazolecarboxamide => 1-(5'-Phosphoribosyl)-5-formamido-4-imidazolecarboxamide. 10-Formyltetrahydrofolate + 1-(5'-Phosphoribosyl)-5-amino-4-imidazolecarboxamide <=> Tetrahydrofolate + 1-(5'-Phosphoribosyl)-5-formamido-4-imidazolecarboxamide (R04560, EC 2.1.2.3). Catalysed by phosphoribosylaminoimidazolecarboxamide formyltransferase / IMP cyclohydrolase: 105618362.
Step 11: 1-(5'-Phosphoribosyl)-5-formamido-4-imidazolecarboxamide <=> IMP. IMP + H2O <=> 1-(5'-Phosphoribosyl)-5-formamido-4-imidazolecarboxamide (R01127, EC 3.5.4.10). Catalysed by phosphoribosylaminoimidazolecarboxamide formyltransferase / IMP cyclohydrolase: 105618362.

[Adenine ribonucleotide degradation, AMP => Urate (module M00958, complete in this genome)]
Step 1: AMP => IMP. AMP + H2O <=> IMP + Ammonia (R00181, EC 3.5.4.6). Catalysed by AMP deaminase: AMPdeam (105627354).
Step 2: IMP => Inosine. IMP + H2O <=> Inosine + Orthophosphate (R01126, EC 3.1.3.5). Catalysed by 5'-nucleotidase: Nt5b (105621145); 5'-nucleotidase: 105623841.
Step 3: From the substrate of step 1: AMP => Adenosine. AMP + H2O <=> Adenosine + Orthophosphate (R00183, EC 3.1.3.5). Catalysed by 5'-nucleotidase: Nt5b; 5'-nucleotidase: 105623841.
Step 4: Adenosine => Inosine. Adenosine + H2O <=> Inosine + Ammonia (R01560, EC 3.5.4.4). Catalysed by adenosine deaminase CECR1: 105622325.
Step 5: Inosine <=> Hypoxanthine. Inosine + Orthophosphate <=> Hypoxanthine + alpha-D-Ribose 1-phosphate (R01863, EC 2.4.2.1). Catalysed by purine-nucleoside phosphorylase: 105621914.
Step 6: Hypoxanthine => Xanthine. Hypoxanthine + NAD+ + H2O <=> Xanthine + NADH + H+ (R01768, EC 1.17.1.4). Catalysed by xanthine dehydrogenase/oxidase: ry (105624849), 105621442, 105621443, 105621444. Alternatively: Hypoxanthine + Oxygen + H2O <=> Xanthine + Hydrogen peroxide (R01769, EC 1.17.3.2). Catalysed by xanthine dehydrogenase/oxidase: ry, 105621442, 105621443, 105621444.
Step 7: Xanthine => Urate. Xanthine + NAD+ + H2O <=> Urate + NADH + H+ (R02103, EC 1.17.1.4). Catalysed by xanthine dehydrogenase/oxidase: ry, 105621442, 105621443, 105621444. Alternatively: Xanthine + H2O + Oxygen <=> Urate + Hydrogen peroxide (R02107, EC 1.17.3.2). Catalysed by xanthine dehydrogenase/oxidase: ry, 105621442, 105621443, 105621444.

[Adenine ribonucleotide biosynthesis, IMP => ADP,ATP (module M00049, complete in this genome)]
Step 1: IMP => N6-(1,2-Dicarboxyethyl)-AMP. GTP + IMP + L-Aspartate <=> GDP + Orthophosphate + N6-(1,2-Dicarboxyethyl)-AMP (R01135, EC 6.3.4.4). Catalysed by adenylosuccinate synthase: Adss (105617562).
Step 2: N6-(1,2-Dicarboxyethyl)-AMP => AMP. N6-(1,2-Dicarboxyethyl)-AMP <=> Fumarate + AMP (R01083, EC 4.3.2.2). Catalysed by adenylosuccinate lyase: Adsl.
Step 3: AMP <=> ADP. ATP + AMP <=> 2 ADP (R00127, EC 2.7.4.3). Catalysed by adenylate kinase: Ak1 (105624251), Ak2 (105622421), 105625451; adenylate kinase: 105623081, Ak6 (105622658), 105623212; adenylate/nucleoside-diphosphate kinase: 105619397. Alternatively: Nucleoside triphosphate + AMP <=> NDP + ADP (R00333, EC 2.7.4.10). Catalysed by nucleoside-triphosphate--adenylate kinase: Ak3 (105623641).
Step 4: ADP <=> ATP. ATP + NDP <=> ADP + Nucleoside triphosphate (R00331, EC 2.7.4.6). Catalysed by nucleoside-diphosphate kinase: nmdyn-D6 (105619743), nmdyn-D7 (105619530), awd (105621419); adenylate/nucleoside-diphosphate kinase: 105619397.

[Guanine ribonucleotide biosynthesis, IMP => GDP,GTP (module M00050, complete in this genome)]
Step 1: IMP => Xanthosine 5'-phosphate. IMP + NAD+ + H2O <=> Xanthosine 5'-phosphate + NADH + H+ (R01130, EC 1.1.1.205). Catalysed by IMP dehydrogenase: ras (105624531).
Step 2: Xanthosine 5'-phosphate => GMP. ATP + Xanthosine 5'-phosphate + Ammonia <=> AMP + Diphosphate + GMP (R01230, EC 6.3.5.2). Catalysed by GMP synthase (glutamine-hydrolysing): bur (105624200). Alternatively: ATP + Xanthosine 5'-phosphate + L-Glutamine + H2O <=> AMP + Diphosphate + GMP + L-Glutamate (R01231, EC 6.3.5.2). Catalysed by GMP synthase (glutamine-hydrolysing): bur.
Step 3: GMP <=> GDP. ATP + GMP <=> ADP + GDP (R00332, EC 2.7.4.8). Catalysed by guanylate kinase: 105624559.
Step 4: GDP <=> GTP. ATP + GDP <=> ADP + GTP (R00330, EC 2.7.4.6). Catalysed by nucleoside-diphosphate kinase: nmdyn-D6, nmdyn-D7, awd; adenylate/nucleoside-diphosphate kinase: 105619397.

[Guanine ribonucleotide degradation, GMP => Urate (module M00959, complete in this genome)]
Step 1: GMP => Guanosine. GMP + H2O <=> Guanosine + Orthophosphate (R01227, EC 3.1.3.5). Catalysed by 5'-nucleotidase: Nt5b; 5'-nucleotidase: 105623841.
Step 2: Guanosine <=> Guanine. Guanosine + Orthophosphate <=> Guanine + alpha-D-Ribose 1-phosphate (R02147, EC 2.4.2.1). Catalysed by purine-nucleoside phosphorylase: 105621914.
Step 3: Guanine => Xanthine. Guanine + H2O <=> Xanthine + Ammonia (R01676, EC 3.5.4.3). Catalysed by guanine deaminase: DhpD (105618051).
Step 4: Xanthine => Urate. Reaction R02103 (ry, 105621442, 105621443, 105621444), as in step 7 of module M00958. Alternatively: Reaction R02107 (ry, 105621442, 105621443, 105621444), as in step 7 of module M00958.

[Deoxyribonucleotide biosynthesis, ADP/GDP/CDP/UDP => dATP/dGTP/dCTP/dUTP (module M00053, complete in this genome)]
Step 1: ADP => dADP. dADP + Thioredoxin disulfide + H2O <=> Thioredoxin + ADP (R02017, EC 1.17.4.1). Catalysed by ribonucleoside-diphosphate reductase subunit M1: 105624129, RnrL (105623179); ribonucleoside-diphosphate reductase subunit M2: RnrS (105620921).
Step 2: dADP <=> dATP. ATP + dADP <=> ADP + dATP (R01137, EC 2.7.4.6). Catalysed by nucleoside-diphosphate kinase: nmdyn-D6, nmdyn-D7, awd; adenylate/nucleoside-diphosphate kinase: 105619397.
Step 3: New starting compound: GDP => dGDP. dGDP + Thioredoxin disulfide + H2O <=> GDP + Thioredoxin (R02019, EC 1.17.4.1). Catalysed by ribonucleoside-diphosphate reductase subunit M1: 105624129, RnrL; ribonucleoside-diphosphate reductase subunit M2: RnrS.
Step 4: dGDP <=> dGTP. ATP + dGDP <=> ADP + dGTP (R01857, EC 2.7.4.6). Catalysed by nucleoside-diphosphate kinase: nmdyn-D6, nmdyn-D7, awd; adenylate/nucleoside-diphosphate kinase: 105619397.
Step 5: New starting compound: CDP => dCDP. dCDP + Thioredoxin disulfide + H2O <=> Thioredoxin + CDP (R02024, EC 1.17.4.1). Catalysed by ribonucleoside-diphosphate reductase subunit M1: 105624129, RnrL; ribonucleoside-diphosphate reductase subunit M2: RnrS.
Step 6: dCDP => dCTP. ATP + dCDP <=> ADP + dCTP (R02326, EC 2.7.4.6). Catalysed by nucleoside-diphosphate kinase: nmdyn-D6, nmdyn-D7, awd; adenylate/nucleoside-diphosphate kinase: 105619397.
Step 7: New starting compound: UDP => dUDP. dUDP + Thioredoxin disulfide + H2O <=> Thioredoxin + UDP (R02018, EC 1.17.4.1). Catalysed by ribonucleoside-diphosphate reductase subunit M1: 105624129, RnrL; ribonucleoside-diphosphate reductase subunit M2: RnrS.
Step 8: dUDP => dUTP. ATP + dUDP <=> ADP + dUTP (R02331, EC 2.7.4.6). Catalysed by nucleoside-diphosphate kinase: nmdyn-D6, nmdyn-D7, awd; adenylate/nucleoside-diphosphate kinase: 105619397.

[Purine degradation, xanthine => urea (module M00546, partly present)]
Step 1: Xanthine => Urate. Reaction R02103 (ry, 105621442, 105621443, 105621444), as in step 7 of module M00958. Alternatively: Reaction R02107 (ry, 105621442, 105621443, 105621444), as in step 7 of module M00958.
Step 2: Urate => 5-Hydroxyisourate. Urate + Oxygen + H2O <=> 5-Hydroxyisourate + Hydrogen peroxide (R02106, EC 1.7.3.3). Catalysed by urate oxidase: 105619788.
Step 3: 5-Hydroxyisourate => 5-Hydroxy-2-oxo-4-ureido-2,5-dihydro-1H-imidazole-5-carboxylate. 5-Hydroxyisourate + H2O <=> 5-Hydroxy-2-oxo-4-ureido-2,5-dihydro-1H-imidazole-5-carboxylate (R06601, EC 3.5.2.17). Catalysed by 5-hydroxyisourate hydrolase: 105621383.
Step 4: 5-Hydroxy-2-oxo-4-ureido-2,5-dihydro-1H-imidazole-5-carboxylate => (S)-Allantoin. Reaction R06604. No gene is listed for this step.
Step 5: (S)-Allantoin <=> Allantoate. (S)-Allantoin + H2O <=> Allantoate (R02425, EC 3.5.2.5). Catalysed by allantoinase: 105620972.
Step 6: Allantoate <=> Urea. Reaction R02422. No gene is listed for this step.

[Further reactions]
- D-Ribose 5-phosphate => 5-Phospho-alpha-D-ribose 1-diphosphate. ATP + D-Ribose 5-phosphate <=> AMP + 5-Phospho-alpha-D-ribose 1-diphosphate (R01049, EC 2.7.6.1). Catalysed by ribose-phosphate pyrophosphokinase: Prps (105624157).
- 1-(5'-Phosphoribosyl)-5-amino-4-imidazolecarboxamide <=> 5-Amino-4-imidazolecarboxyamide. 1-(5'-Phosphoribosyl)-5-amino-4-imidazolecarboxamide + Diphosphate <=> 5-Amino-4-imidazolecarboxyamide + 5-Phospho-alpha-D-ribose 1-diphosphate (R04378, EC 2.4.2.7). Catalysed by adenine phosphoribosyltransferase: Aprt (105624238).
- Adenine <=> Deoxyadenosine. Deoxyadenosine + Orthophosphate <=> Adenine + 2-Deoxy-D-ribose 1-phosphate (R02557, EC 2.4.2.1). Catalysed by purine-nucleoside phosphorylase: 105621914.
- Deoxyadenosine => dAMP. ATP + Deoxyadenosine <=> ADP + dAMP (R02089, EC 2.7.1.145). Catalysed by deoxynucleoside kinase: 105626028, dnk (105623946).
- dAMP <=> dADP. ATP + dAMP <=> ADP + dADP (R01547, EC 2.7.4.3). Catalysed by adenylate kinase: Ak1, Ak2, 105625451; adenylate kinase: 105623081, Ak6, 105623212; adenylate/nucleoside-diphosphate kinase: 105619397.
- dAMP <=> Deoxyadenosine. dAMP + H2O <=> Deoxyadenosine + Orthophosphate (R02088, EC 3.1.3.5, 3.1.3.89). Catalysed by 5'-nucleotidase: Nt5b; 5'-deoxynucleotidase: 105623014; 5'-nucleotidase: 105623841.
- Deoxyadenosine => Deoxyinosine. Deoxyadenosine + H2O <=> Deoxyinosine + Ammonia (R02556, EC 3.5.4.4). Catalysed by adenosine deaminase CECR1: 105622325.
- Deoxyinosine <=> Hypoxanthine. Deoxyinosine + Orthophosphate <=> Hypoxanthine + 2-Deoxy-D-ribose 1-phosphate (R02748, EC 2.4.2.1). Catalysed by purine-nucleoside phosphorylase: 105621914.
- Adenine => 8-Hydroxyadenine. Adenine + NAD+ + H2O <=> 8-Hydroxyadenine + NADH + H+ (R12987, EC 1.17.1.4). Catalysed by xanthine dehydrogenase/oxidase: ry, 105621442, 105621443, 105621444.
- 8-Hydroxyadenine => 2,8-Dihydroxyadenine. 8-Hydroxyadenine + NAD+ + H2O <=> 2,8-Dihydroxyadenine + NADH + H+ (R12988, EC 1.17.1.4). Catalysed by xanthine dehydrogenase/oxidase: ry, 105621442, 105621443, 105621444.
- 8-Hydroxyadenine => 2,8-Dihydroxyadenine. 8-Hydroxyadenine + H2O + Oxygen <=> 2,8-Dihydroxyadenine + Hydrogen peroxide (R12990, EC 1.17.3.2). Catalysed by xanthine dehydrogenase/oxidase: ry, 105621442, 105621443, 105621444.
- Adenine => 8-Hydroxyadenine. Adenine + H2O + Oxygen <=> 8-Hydroxyadenine + Hydrogen peroxide (R12989, EC 1.17.3.2). Catalysed by xanthine dehydrogenase/oxidase: ry, 105621442, 105621443, 105621444.
- AMP <=> Adenine. AMP + Diphosphate <=> Adenine + 5-Phospho-alpha-D-ribose 1-diphosphate (R00190, EC 2.4.2.7). Catalysed by adenine phosphoribosyltransferase: Aprt.
- Adenosine <=> AMP. ATP + Adenosine <=> ADP + AMP (R00185, EC 2.7.1.20). Catalysed by adenosine kinase: Adk2 (105627535).
- Adenosine <=> Adenine. Adenosine + Orthophosphate <=> Adenine + alpha-D-Ribose 1-phosphate (R01561, EC 2.4.2.1). Catalysed by purine-nucleoside phosphorylase: 105621914.
- Xanthosine 5'-phosphate => Xanthosine. Xanthosine 5'-phosphate + H2O <=> Xanthosine + Orthophosphate (R02719, EC 3.1.3.5). Catalysed by 5'-nucleotidase: Nt5b; 5'-nucleotidase: 105623841.
- Xanthosine <=> Xanthine. Xanthosine + Orthophosphate <=> Xanthine + alpha-D-Ribose 1-phosphate (R02297, EC 2.4.2.1). Catalysed by purine-nucleoside phosphorylase: 105621914.
- P1,P4-Bis(5'-adenosyl)tetraphosphate => ATP. P1,P4-Bis(5'-adenosyl)tetraphosphate + H2O <=> ATP + AMP (R00184, EC 3.6.1.17). Catalysed by bis(5'-nucleosidyl)-tetraphosphatase: Apf (105618775).
- ATP => ADP. ATP + H2O <=> ADP + Orthophosphate (R00086, EC 3.6.1.15). Catalysed by nucleoside-triphosphatase: 105627197.
- ATP => 3',5'-Cyclic AMP. ATP <=> 3',5'-Cyclic AMP + Diphosphate (R00089, EC 4.6.1.1). Catalysed by adenylate cyclase: ACXD (105618655); adenylate cyclase 2: Adcy2 (105617405); adenylate cyclase 3: Ac3 (105620050); adenylate cyclase 5: 105621266; adenylate cyclase 8: Adcy8 (105621896); adenylate cyclase 9: Ac13E (105627205); adenylate cyclase 10: 105617875.
- 3',5'-Cyclic AMP => AMP. 3',5'-Cyclic AMP + H2O <=> AMP (R00191, EC 3.1.4.17, 3.1.4.53). Catalysed by cAMP-specific phosphodiesterase 4: dnc (105622234), 105623599, 105624147; dual 3',5'-cyclic-AMP and -GMP phosphodiesterase 11: 105622252; calcium/calmodulin-dependent 3',5'-cyclic nucleotide phosphodiesterase: 105620431; high affinity cAMP-specific and IBMX-insensitive 3',5'-cyclic phosphodiesterase 8: Pde8 (105626583).
- GMP => IMP. IMP + Ammonia + NADP+ <=> GMP + NADPH + H+ (R01134, EC 1.7.1.7). Catalysed by GMP reductase: 105625553.
- GDP => GMP. GDP + H2O <=> GMP + Orthophosphate (R00328, EC 3.6.1.6). Catalysed by ectonucleoside triphosphate diphosphohydrolase 5/6: 105627089; soluble calcium-activated nucleotidase 1: 105623966.
- dGTP => dGMP. dGTP + H2O <=> dGMP + Diphosphate (R01855, EC 3.6.1.-). Catalysed by XTP/dITP diphosphohydrolase: 105616995.
- dGMP <=> Deoxyguanosine. dGMP + H2O <=> Deoxyguanosine + Orthophosphate (R01968, EC 3.1.3.5, 3.1.3.89). Catalysed by 5'-nucleotidase: Nt5b; 5'-deoxynucleotidase: 105623014; 5'-nucleotidase: 105623841.
- Deoxyguanosine <=> dGMP. ATP + Deoxyguanosine <=> ADP + dGMP (R01967, EC 2.7.1.145). Catalysed by deoxynucleoside kinase: 105626028, dnk.
- dGMP <=> dGDP. ATP + dGMP <=> ADP + dGDP (R02090, EC 2.7.4.8). Catalysed by guanylate kinase: 105624559.
- N6-Succino-2-amino-2'-deoxyadenylate => dZMP. N6-Succino-2-amino-2'-deoxyadenylate <=> dZMP + Fumarate (R12851, EC 4.3.2.2). Catalysed by adenylosuccinate lyase: Adsl.
- dZMP => dZDP. dZMP + ATP <=> dZDP + ADP (R12852, EC 2.7.4.8). Catalysed by guanylate kinase: 105624559.
- dZDP => dZTP. dZDP + ATP <=> dZTP + ADP (R12853, EC 2.7.4.6). Catalysed by nucleoside-diphosphate kinase: nmdyn-D6, nmdyn-D7, awd.
- Deoxyguanosine <=> Guanine. Deoxyguanosine + Orthophosphate <=> Guanine + 2-Deoxy-D-ribose 1-phosphate (R01969, EC 2.4.2.1). Catalysed by purine-nucleoside phosphorylase: 105621914.
- Guanosine 3'-diphosphate 5'-triphosphate <=> Guanosine 3',5'-bis(diphosphate). Guanosine 3'-diphosphate 5'-triphosphate + H2O <=> Guanosine 3',5'-bis(diphosphate) + Orthophosphate (R03409, EC 3.6.1.11). Catalysed by exopolyphosphatase: pn (105626937).
- GTP => 3',5'-Cyclic GMP. GTP <=> 3',5'-Cyclic GMP + Diphosphate (R00434, EC 4.6.1.1, 4.6.1.2). Catalysed by adenylate cyclase: ACXD; guanylate cyclase, other: Gyc88E (105624582), 105627657, 105620714, 105620761; adenylate cyclase 2: Adcy2; adenylate cyclase 3: Ac3; adenylate cyclase 5: 105621266; adenylate cyclase 8: Adcy8; adenylate cyclase 9: Ac13E; adenylate cyclase 10: 105617875; guanylate cyclase soluble subunit alpha: Gycalpha99B (105617197); guanylate cyclase 2F: 105617477; atrial natriuretic peptide receptor 1: 105618665, 105626643.
- 3',5'-Cyclic GMP => GMP. 3',5'-Cyclic GMP + H2O <=> GMP (R01234, EC 3.1.4.17, 3.1.4.35). Catalysed by dual 3',5'-cyclic-AMP and -GMP phosphodiesterase 11: 105622252; calcium/calmodulin-dependent 3',5'-cyclic nucleotide phosphodiesterase: 105620431; high affinity cGMP-specific 3',5'-cyclic phosphodiesterase 9: Pde9 (105624447); cGMP-specific 3',5'-cyclic phosphodiesterase, invertebrate: Pde6 (105624809).
- GTP => P1,P4-Bis(5'-guanosyl) tetraphosphate. P1,P4-Bis(5'-guanosyl) tetraphosphate + H2O <=> GTP + GMP (R01232, EC 3.6.1.17). Catalysed by bis(5'-nucleosidyl)-tetraphosphatase: Apf.
- IDP <=> ITP. ATP + IDP <=> ADP + ITP (R00722, EC 2.7.4.6). Catalysed by nucleoside-diphosphate kinase: nmdyn-D6, nmdyn-D7, awd; adenylate/nucleoside-diphosphate kinase: 105619397.
- ITP => IMP. ITP + H2O <=> IMP + Diphosphate (R00720, EC 3.6.1.66). Catalysed by XTP/dITP diphosphohydrolase: 105616995.
- IDP => IMP. IDP + H2O <=> IMP + Orthophosphate (R00961, EC 3.6.1.6). Catalysed by ectonucleoside triphosphate diphosphohydrolase 5/6: 105627089; soluble calcium-activated nucleotidase 1: 105623966.
- ADP-ribose => D-Ribose 5-phosphate. ADP-ribose + H2O <=> AMP + D-Ribose 5-phosphate (R01054, EC 3.6.1.13). Catalysed by ADP-ribose diphosphatase: 105625529.
- alpha-D-Ribose 1-phosphate <=> D-Ribose 5-phosphate (R01057, EC 5.4.2.2, 5.4.2.7). Catalysed by phosphoglucomutase: Pgm1 (105626242); phosphoglucomutase / phosphopentomutase: Pgm2a (105617232).
- P1,P4-Bis(5'-xanthosyl) tetraphosphate => XTP. P1,P4-Bis(5'-xanthosyl) tetraphosphate + H2O <=> XTP + Xanthosine 5'-phosphate (R02805, EC 3.6.1.17). Catalysed by bis(5'-nucleosidyl)-tetraphosphatase: Apf.
- XTP => Xanthosine 5'-phosphate. XTP + H2O <=> Xanthosine 5'-phosphate + Diphosphate (R02720, EC 3.6.1.66). Catalysed by XTP/dITP diphosphohydrolase: 105616995.
- dIDP <=> dITP. ATP + dIDP <=> ADP + dITP (R03530, EC 2.7.4.6). Catalysed by nucleoside-diphosphate kinase: nmdyn-D6, nmdyn-D7, awd; adenylate/nucleoside-diphosphate kinase: 105619397.
- dITP => 2'-Deoxyinosine 5'-phosphate. dITP + H2O <=> 2'-Deoxyinosine 5'-phosphate + Diphosphate (R03531, EC 3.6.1.66). Catalysed by XTP/dITP diphosphohydrolase: 105616995.
- Sulfate => Adenylyl sulfate. ATP + Sulfate <=> Diphosphate + Adenylyl sulfate (R00529, EC 2.7.7.4). Catalysed by 3'-phosphoadenosine 5'-phosphosulfate synthase: 105618955, Papss (105625874).
- Adenylyl sulfate => 3'-Phosphoadenylyl sulfate. ATP + Adenylyl sulfate <=> ADP + 3'-Phosphoadenylyl sulfate (R00509, EC 2.7.1.25). Catalysed by 3'-phosphoadenosine 5'-phosphosulfate synthase: 105618955, Papss.

[Modules complete in this genome]
- De novo purine biosynthesis, PRPP + glutamine => IMP (M00048)
- Adenine ribonucleotide biosynthesis, IMP => ADP,ATP (M00049)
- Guanine ribonucleotide biosynthesis, IMP => GDP,GTP (M00050)
- Deoxyribonucleotide biosynthesis, ADP/GDP/CDP/UDP => dATP/dGTP/dCTP/dUTP (M00053)
- PRPP biosynthesis, ribose-5P => PRPP (M00005)
- Guanine ribonucleotide degradation, GMP => Urate (M00959)
- Adenine ribonucleotide degradation, AMP => Urate (M00958)
